Pathway: Selenocompound metabolism - Thermobifida alba
KEGG pathway talx00450
Organism: Thermobifida alba (Prokaryotes > Bacteria > Actinomycetota > Thermobifida)
Derived from the reference map by orthology, which does not show that the pathway is active here.
Only part of this genome's gene assignments is listed here.
Class: Metabolism > Metabolism of other amino acids

[Reactions]
* L-Selenocysteine => L-Alanine + Hydrogen selenide. L-Selenocysteine + Reduced acceptor <=> Hydrogen selenide + L-Alanine + Acceptor (R03599, EC 4.4.1.16). Catalysed by cysteine desulfurase / selenocysteine lyase: FOF52_09670.
* Selenate => Adenylyl selenate. ATP + Selenate <=> Diphosphate + Adenylyl selenate (R04929, EC 2.7.7.4). Catalysed by sulfate adenylyltransferase subunit 1: cysN (FOF52_19855); sulfate adenylyltransferase subunit 2: cysD (FOF52_19850); sulfate adenylyltransferase: cysC (FOF52_19885).
* L-Selenocysteine => L-Selenocystathionine. O-Phosphorylhomoserine + L-Selenocysteine <=> L-Selenocystathionine + Orthophosphate (R04944, EC 2.5.1.48). Catalysed by cystathionine gamma-synthase: FOF52_19995.
* Selenohomocysteine => L-Selenomethionine. Selenohomocysteine + 5-Methyltetrahydropteroyltri-L-glutamate <=> L-Selenomethionine + Tetrahydropteroyltri-L-glutamate (R09365, EC 2.1.1.13, 2.1.1.14). Catalysed by 5-methyltetrahydrofolate--homocysteine methyltransferase: metH (FOF52_08695); 5-methyltetrahydropteroyltriglutamate--homocysteine methyltransferase: metE (FOF52_16390).
* L-Selenomethionine => Methaneselenol. L-Selenomethionine + H2O <=> Methaneselenol + Ammonia + 2-Oxobutanoate (R04770, EC 4.4.1.11). Catalysed by methionine-gamma-lyase: FOF52_21110.
* L-Selenomethionine => Selenomethionyl-tRNA(Met). ATP + L-Selenomethionine + tRNA(Met) <=> AMP + Diphosphate + Selenomethionyl-tRNA(Met) (R04773, EC 6.1.1.10). Catalysed by methionyl-tRNA synthetase: FOF52_19715.
* L-Selenocysteine => L-Selenocystathionine. O-Succinyl-L-homoserine + L-Selenocysteine <=> L-Selenocystathionine + Succinate (R04946, EC 2.5.1.48). Catalysed by cystathionine gamma-synthase: FOF52_19995.
* Selenite => Hydrogen selenide. Hydrogen selenide + 3 NADP+ + 3 H2O <=> Selenite + 3 NADPH + 5 H+ (R03596, EC 1.8.1.9). Catalysed by thioredoxin reductase (NADPH): trxB (FOF52_16965).
* Methylselenic acid => Methaneselenol. 2 NADPH + 2 H+ + Methylselenic acid <=> 2 NADP+ + 2 H2O + Methaneselenol (R09372, EC 1.8.1.9). Catalysed by thioredoxin reductase (NADPH): trxB.
